Organism: Mus musculus (translated from human by orthology)

Regulation collected from pathway and interaction resources:
1. Pdpk1 (3-phosphoinositide-dependent protein kinase 1) activates [this gene product] [ELM, HPRD, LMPID, PhosphoPoint, PhosphoSite, REACH, RLIMS-P, SIGNOR, Sparser, dbPTM, iPTMnet, phosphoELM; PMID 16790420, 10548550, 14604990, 31821448, 34181950, 19573809, 25177796, 27481935, 15209375]
2. Pdk1 ([Pyruvate dehydrogenase (acetyl-transferring)] kinase isozyme 1, mitochondrial) activates [this gene product] [HPRD, PhosphoSite, SPIKE, Wang, phosphoELM; PMID 10548550, 16888620]
3. Esr1 (Estrogen receptor) induces transcription of [this gene product] [ENCODE-proximal, ExTRI, HTRIdb, NTNU.Curated, PAZAR, DoRothEA confidence D; PMID 21084382, 18414489]
4. Ar (Androgen receptor) regulates transcription of [this gene product] [HTRIdb; PMID 20610535]
5. Foxp3 (Forkhead box protein P3) regulates transcription of [this gene product] [HTRIdb; PMID 20554955]
6. Phosphorylation at Thr320 by Pdpk1 [HPRD, KEA, PhosphoSite, REACH, RLIMS-P, SIGNOR, Sparser, dbPTM, phosphoELM; PMID 10548550, 16790420, 19573809, 25177796, 27481935]; Pdk1 [HPRD, KEA, PhosphoSite, phosphoELM; PMID 10548550]
7. Phosphorylation at Ser486 by Pdpk1 [HPRD, KEA, SIGNOR; PMID 10548550, 14604990]; Pdk1 [HPRD, PhosphoSite, phosphoELM]

Target: Sgk3
Identifier: Q9ERE3
Protein name: Serine/threonine-protein kinase Sgk3